A KEGG organism pathway
Organism: Lactobacillus crispatus (Prokaryotes > Bacteria > Bacilli > Lactobacillus)
Derived from the reference map by orthology, which does not show that the pathway is active here.

[Reaction sequence 1]
(1) Pantothenate => D-4'-Phosphopantothenate. ATP + Pantothenate <=> ADP + D-4'-Phosphopantothenate (R03018, EC 2.7.1.33). Catalysed by type I pantothenate kinase: coaA (LCRIS_01697).
(2) D-4'-Phosphopantothenate => (R)-4'-Phosphopantothenoyl-L-cysteine. CTP + D-4'-Phosphopantothenate + L-Cysteine <=> CMP + Diphosphate + (R)-4'-Phosphopantothenoyl-L-cysteine (R04231, EC 6.3.2.5). Catalysed by phosphopantothenoylcysteine decarboxylase / phosphopantothenate---cysteine ligase: coaBC (LCRIS_00990).
(3) (R)-4'-Phosphopantothenoyl-L-cysteine => Pantetheine 4'-phosphate. (R)-4'-Phosphopantothenoyl-L-cysteine <=> Pantetheine 4'-phosphate + CO2 (R03269, EC 4.1.1.36). Catalysed by phosphopantothenoylcysteine decarboxylase / phosphopantothenate---cysteine ligase: coaBC.
(4) Pantetheine 4'-phosphate <=> Dephospho-CoA. ATP + Pantetheine 4'-phosphate <=> Diphosphate + Dephospho-CoA (R03035, EC 2.7.7.3). Catalysed by pantetheine-phosphate adenylyltransferase: coaD (LCRIS_00856).
(5) Dephospho-CoA => CoA. ATP + Dephospho-CoA <=> ADP + CoA (R00130, EC 2.7.1.24). Catalysed by dephospho-CoA kinase: coaE (LCRIS_01529).

[Further reactions]
- CoA + Apo-[acyl-carrier protein] => Acyl-carrier protein + Adenosine 3',5'-bisphosphate. CoA + Apo-[acyl-carrier protein] <=> Adenosine 3',5'-bisphosphate + Acyl-carrier protein (R01625, EC 2.7.8.7). Catalysed by holo-[acyl-carrier protein] synthase: acpS (LCRIS_00271).
- Pantetheine => Pantetheine 4'-phosphate. ATP + Pantetheine <=> ADP + Pantetheine 4'-phosphate (R02971, EC 2.7.1.33). Catalysed by type I pantothenate kinase: coaA.
- N-((R)-Pantothenoyl)-L-cysteine => (R)-4'-Phosphopantothenoyl-L-cysteine. ATP + N-((R)-Pantothenoyl)-L-cysteine <=> ADP + (R)-4'-Phosphopantothenoyl-L-cysteine (R04391, EC 2.7.1.33). Catalysed by type I pantothenate kinase: coaA.

Name of this pathway: Pantothenate and CoA biosynthesis - Lactobacillus crispatus
KEGG pathway lcr00770
Class: Metabolism > Metabolism of cofactors and vitamins

[Modules complete in this genome]
- Coenzyme A biosynthesis, pantothenate => CoA (M00120)
